Glycolysis in Variibacter gotjawalensis GJW-30

Genome GCF_002355335.1 (Alphaproteobacteria); 10 of 18 orthologous groups present.

- Glk, Glucokinase (COG0837; EC 2.7.1.2): GJW30_RS01690 (WP_096350879.1, 313 aa)
  D-glucose + ATP = D-glucose 6-phosphate + ADP + H(+)
- Pgi, Glucose-6-phosphate isomerase (COG0166; EC 5.3.1.9): GJW30_RS04095 (WP_096351973.1, 440 aa)
  alpha-D-glucose 6-phosphate = beta-D-fructose 6-phosphate
- RbsK, 6-phosphofructokinase, ribokinase family (COG0524; EC 2.7.1.11): GJW30_RS01380 (WP_096350757.1, 306 aa), GJW30_RS02140 (WP_157746674.1, 312 aa), GJW30_RS02745 (WP_096351332.1, 333 aa), GJW30_RS17330 (WP_096357548.1, 297 aa), GJW30_RS22380 (WP_096358551.1, 300 aa)
  beta-D-fructose 6-phosphate + ATP = beta-D-fructose 1,6-bisphosphate + ADP + H(+)
- Fba, Fructose bisphosphate aldolase, class II (COG0191; EC 4.1.2.13): GJW30_RS12900 (WP_096355949.1, 355 aa)
  beta-D-fructose 1,6-bisphosphate = D-glyceraldehyde 3-phosphate + dihydroxyacetone phosphate
- TpiA, Triosephosphate isomerase (COG0149; EC 5.3.1.1): GJW30_RS14130 (WP_096356378.1, 251 aa)
  D-glyceraldehyde 3-phosphate = dihydroxyacetone phosphate
- GapA, Glyceraldehyde-3-phosphate dehydrogenase (COG0057; EC 1.2.1.12): GJW30_RS12915 (WP_096355955.1, 335 aa)
  D-glyceraldehyde 3-phosphate + phosphate + NAD(+) = (2R)-3-phospho-glyceroyl phosphate + NADH + H(+)
- Pgk, 3-phosphoglycerate kinase (COG0126; EC 2.7.2.3): GJW30_RS12910 (WP_096355953.1, 397 aa)
  (2R)-3-phosphoglycerate + ATP = (2R)-3-phospho-glyceroyl phosphate + ADP
- GpmA, Phosphoglycerate mutase, BPG-dependent (COG0588; EC 5.4.2.11): GJW30_RS21535 (WP_096358993.1, 207 aa)
  (2R)-2-phosphoglycerate = (2R)-3-phosphoglycerate
- Eno, Enolase (COG0148; EC 4.2.1.11): GJW30_RS14250 (WP_096356426.1, 427 aa)
  (2R)-2-phosphoglycerate = phosphoenolpyruvate + H2O
- PykF, Pyruvate kinase (COG0469; EC 2.7.1.40): GJW30_RS01330 (WP_096350735.1, 478 aa)
  pyruvate + ATP = phosphoenolpyruvate + ADP + H(+)
Not found in this genome: Hxk (COG5026), OxdD (COG2140), PfkA (COG0205), Pfk2 (COG4809), Fba1 (COG3588), FbaB (COG1830), GpmI (COG0696), ApgM (COG3635)
